Arginine and proline metabolism - Lonsdalea populi
KEGG pathway lpop00330
Organism: Lonsdalea populi (Prokaryotes > Bacteria > Enterobacteria > Lonsdalea)
Genes are placed on KEGG's reference pathway by orthology. The organism may not use every step.
Class: Metabolism > Amino acid metabolism

[Proline biosynthesis, glutamate => proline (module M00015, complete in this genome)]
(1) L-Glutamate => L-Glutamyl 5-phosphate. ATP + L-Glutamate <=> ADP + L-Glutamyl 5-phosphate (R00239, EC 2.7.2.11). Catalysed by glutamate 5-kinase: proB (I6N93_03455).
(2) L-Glutamyl 5-phosphate => L-Glutamate 5-semialdehyde. L-Glutamate 5-semialdehyde + Orthophosphate + NADP+ <=> L-Glutamyl 5-phosphate + NADPH + H+ (R03313, EC 1.2.1.41). Catalysed by glutamate-5-semialdehyde dehydrogenase: proA (I6N93_03460).
(3) L-Glutamate 5-semialdehyde <=> (S)-1-Pyrroline-5-carboxylate. L-Glutamate 5-semialdehyde <=> (S)-1-Pyrroline-5-carboxylate + H2O (R03314). Non-enzymatic.
(4) (S)-1-Pyrroline-5-carboxylate <=> L-Proline. L-Proline + NADP+ <=> (S)-1-Pyrroline-5-carboxylate + NADPH + H+ (R01251, EC 1.5.1.2). Catalysed by pyrroline-5-carboxylate reductase: I6N93_02755, I6N93_14695.

[Proline degradation, proline => glutamate (module M00970, complete in this genome)]
(1) L-Proline => (S)-1-Pyrroline-5-carboxylate. L-Proline + Quinone <=> (S)-1-Pyrroline-5-carboxylate + Hydroquinone (R01253, EC 1.5.5.2). Catalysed by RHH-type transcriptional regulator, proline utilization regulon repressor / proline dehydrogenase / delta 1-pyrroline-5-carboxylate dehydrogenase: putA (I6N93_04715).
(2) (S)-1-Pyrroline-5-carboxylate <=> L-Glutamate 5-semialdehyde. L-Glutamate 5-semialdehyde <=> (S)-1-Pyrroline-5-carboxylate + H2O (R03314). Non-enzymatic.
(3) L-Glutamate 5-semialdehyde => L-Glutamate. L-Glutamate 5-semialdehyde + NADP+ + H2O <=> L-Glutamate + NADPH + H+ (R13148, EC 1.2.1.88). Catalysed by RHH-type transcriptional regulator, proline utilization regulon repressor / proline dehydrogenase / delta 1-pyrroline-5-carboxylate dehydrogenase: putA.

[Polyamine biosynthesis, arginine => agmatine => putrescine => spermidine (module M00133, partly present)]
(1) L-Arginine => Agmatine. L-Arginine <=> Agmatine + CO2 (R00566, EC 4.1.1.19). Catalysed by arginine decarboxylase: speA (I6N93_01960).
(2) Agmatine => Putrescine. Reaction R01157. No gene is listed for this step.
(3) New starting compound: S-Adenosyl-L-methionine => S-Adenosylmethioninamine. S-Adenosyl-L-methionine + H+ <=> S-Adenosylmethioninamine + CO2 (R00178, EC 4.1.1.50). Catalysed by S-adenosylmethionine decarboxylase: speD (I6N93_03780).
(4) S-Adenosylmethioninamine + Putrescine => Spermidine. S-Adenosylmethioninamine + Putrescine <=> 5'-Methylthioadenosine + Spermidine (R01920, EC 2.5.1.16). Catalysed by spermidine synthase: speE (I6N93_03785).

[Further reactions]
(S)-1-Pyrroline-5-carboxylate <=> L-Proline. L-Proline + NAD+ <=> (S)-1-Pyrroline-5-carboxylate + NADH + H+ (R01248, EC 1.5.1.2). Catalysed by pyrroline-5-carboxylate reductase: I6N93_02755, I6N93_14695.
L-Ornithine => Putrescine. L-Ornithine <=> Putrescine + CO2 (R00670, EC 4.1.1.17). Catalysed by ornithine decarboxylase: I6N93_04155.
4-Guanidinobutanamide => 4-Guanidinobutanoate. 4-Guanidinobutanamide + H2O <=> 4-Guanidinobutanoate + Ammonia (R03180, EC 3.5.1.4). Catalysed by amidase: I6N93_12975.
Agmatine => N-Carbamoylputrescine. Agmatine + H2O <=> N-Carbamoylputrescine + Ammonia (R01416, EC 3.5.3.12). Catalysed by agmatine deiminase: aguA (I6N93_16230).
N-Carbamoylputrescine => Putrescine. N-Carbamoylputrescine + H2O <=> Putrescine + CO2 + Ammonia (R01152, EC 3.5.1.53). Catalysed by N-carbamoylputrescine amidase: aguB (I6N93_16235).
4-Aminobutyraldehyde => 4-Aminobutanoate. 4-Aminobutyraldehyde + NAD+ + H2O <=> 4-Aminobutanoate + NADH + H+ (R02549, EC 1.2.1.19). Catalysed by aminobutyraldehyde dehydrogenase: patD (I6N93_10110), I6N93_10135.
Putrescine => N-Acetylputrescine. Acetyl-CoA + Putrescine <=> CoA + N-Acetylputrescine (R01154, EC 2.3.1.57). Catalysed by diamine N-acetyltransferase: speG (I6N93_05095).
Putrescine => 4-Aminobutyraldehyde. Putrescine + 2-Oxoglutarate <=> 4-Aminobutyraldehyde + L-Glutamate (R01155, EC 2.6.1.82). Catalysed by putrescine aminotransferase: ygjG (I6N93_10240).
Creatinine => N-Methylhydantoin. Creatinine + H2O <=> N-Methylhydantoin + Ammonia (R02922, EC 3.5.4.21). Catalysed by cytosine/creatinine deaminase: codA (I6N93_02770).
L-Glutamate 5-semialdehyde => L-Glutamate. L-Glutamate 5-semialdehyde + NAD+ + H2O <=> L-Glutamate + NADH + H+ (R00245, EC 1.2.1.88). Catalysed by RHH-type transcriptional regulator, proline utilization regulon repressor / proline dehydrogenase / delta 1-pyrroline-5-carboxylate dehydrogenase: putA.
(S)-1-Pyrroline-5-carboxylate => L-Glutamate. (S)-1-Pyrroline-5-carboxylate + NAD+ + 2 H2O <=> L-Glutamate + NADH + H+ (R00707, EC 1.2.1.88). Catalysed by RHH-type transcriptional regulator, proline utilization regulon repressor / proline dehydrogenase / delta 1-pyrroline-5-carboxylate dehydrogenase: putA.
L-1-Pyrroline-3-hydroxy-5-carboxylate => Hydroxyproline. Hydroxyproline + NAD+ <=> L-1-Pyrroline-3-hydroxy-5-carboxylate + NADH + H+ (R03291, EC 1.5.1.2). Catalysed by pyrroline-5-carboxylate reductase: I6N93_02755, I6N93_14695.
L-1-Pyrroline-3-hydroxy-5-carboxylate => Hydroxyproline. Hydroxyproline + NADP+ <=> L-1-Pyrroline-3-hydroxy-5-carboxylate + NADPH + H+ (R03293, EC 1.5.1.2). Catalysed by pyrroline-5-carboxylate reductase: I6N93_02755, I6N93_14695.
L-4-Hydroxyglutamate semialdehyde => L-erythro-4-Hydroxyglutamate. L-erythro-4-Hydroxyglutamate + NADH + H+ <=> L-4-Hydroxyglutamate semialdehyde + NAD+ + H2O (R05051, EC 1.2.1.88). Catalysed by RHH-type transcriptional regulator, proline utilization regulon repressor / proline dehydrogenase / delta 1-pyrroline-5-carboxylate dehydrogenase: putA.
L-erythro-4-Hydroxyglutamate => (4R)-4-Hydroxy-2-oxoglutarate. L-erythro-4-Hydroxyglutamate + 2-Oxoglutarate <=> (4R)-4-Hydroxy-2-oxoglutarate + L-Glutamate (R05052, EC 2.6.1.1). Catalysed by aspartate aminotransferase: I6N93_06195, I6N93_17065; aspartate aminotransferase: I6N93_06805.
L-erythro-4-Hydroxyglutamate => (4R)-4-Hydroxy-2-oxoglutarate. D-Aspartate + (4R)-4-Hydroxy-2-oxoglutarate <=> Oxaloacetate + L-erythro-4-Hydroxyglutamate (R05053, EC 2.6.1.21). Catalysed by D-alanine transaminase: I6N93_11405.
L-1-Pyrroline-3-hydroxy-5-carboxylate => L-erythro-4-Hydroxyglutamate. L-1-Pyrroline-3-hydroxy-5-carboxylate + NAD+ + 2 H2O <=> L-erythro-4-Hydroxyglutamate + NADH + H+ (R04444, EC 1.2.1.88). Catalysed by RHH-type transcriptional regulator, proline utilization regulon repressor / proline dehydrogenase / delta 1-pyrroline-5-carboxylate dehydrogenase: putA.
L-1-Pyrroline-3-hydroxy-5-carboxylate => L-erythro-4-Hydroxyglutamate. L-1-Pyrroline-3-hydroxy-5-carboxylate + NADP+ + 2 H2O <=> L-erythro-4-Hydroxyglutamate + NADPH + H+ (R04445, EC 1.2.1.88). Catalysed by RHH-type transcriptional regulator, proline utilization regulon repressor / proline dehydrogenase / delta 1-pyrroline-5-carboxylate dehydrogenase: putA.

[Modules complete in this genome]
Proline biosynthesis, glutamate => proline (M00015)
Proline degradation, proline => glutamate (M00970)
